Pathway: Efferocytosis - Methylobacterium indicum
KEGG pathway mind04148
Organism: Methylobacterium indicum (Prokaryotes > Bacteria > Alphaproteobacteria > Methylobacterium)
The steps and any description are KEGG's general ones. This genome's genes are matched to them by orthology.
Class: Cellular Processes > Transport and catabolism

Genes
  mvi_29570: arginase [K01476; EC 3.5.3.1]
  mvi_07200: amino acid decarboxylase [K01581; EC 4.1.1.17]
  speF (mvi_34860): ornithine decarboxylase [K01581; EC 4.1.1.17]
  petA (mvi_58800): ubiquinol-cytochrome c reductase iron-sulfur subunit [K00411; EC 7.1.1.8]
